One subsystem of AGORA2 Lachnospira multipara ATCC 19207, a genome-scale metabolic model of Lachnospira multipara ATCC 19207, version 2.01: 8 reactions and 5 genes.
Reactions are grouped by the subsystem they have in other AGORA2 strains.

1. 5aizc decarboxylase, EC 4.1.1.21
   5-amino-1-(5-phospho-D-ribosyl)imidazole-4-carboxylate + H+ => 5-amino-1-(5-phospho-D-ribosyl)imidazole + CO2  (cytoplasm)
   Genes: (g.209041.CDS.78 and unknown gene) or g.209041.CDS.78

2. Purine-Nucleoside Phosphorylase (Deoxyadenosine), EC 2.4.2.1
   2-deoxyadenosine + phosphate <=> 2-Deoxy-D-ribose 1-phosphate + Adenine  (cytoplasm)
   Genes: g.209041.CDS.922 or g.209041.CDS.83

3. Purine-Nucleoside Phosphorylase (Deoxyguanosine), EC 2.4.2.1, 2.4.2.4
   Deoxyguanosine + phosphate <=> 2-Deoxy-D-ribose 1-phosphate + Guanine  (cytoplasm)
   Genes: g.209041.CDS.922 or g.209041.CDS.83

4. Purine-Nucleoside Phosphorylase (Deoxyinosine), EC 2.4.2.1, 2.4.2.4
   Deoxyinosine + phosphate <=> 2-Deoxy-D-ribose 1-phosphate + Hypoxanthine  (cytoplasm)
   Genes: g.209041.CDS.922 or g.209041.CDS.83

5. Purine-Nucleoside Phosphorylase (Inosine), EC 2.4.2.1, 2.4.2.15
   Inosine + phosphate <=> Hypoxanthine + alpha-D-Ribose 1-phosphate  (cytoplasm)
   Genes: g.209041.CDS.922 or g.209041.CDS.83

6. Purine-Nucleoside Phosphorylase (Guanosine), EC 2.4.2.1, 2.4.2.15
   Guanosine + phosphate <=> Guanine + alpha-D-Ribose 1-phosphate  (cytoplasm)
   Genes: g.209041.CDS.922 or g.209041.CDS.83

7. Ureidoglycine aminohydrolase, EC 3.5.3.26
   H2O + Ureidoglycine <=> Ammonium + (-)-Ureidoglycolate  (cytoplasm)
   Genes: g.209041.CDS.1952

8. Xanthine phosphoribosyltransferase, reversible, EC 2.4.2.22, 2.4.2.8
   Diphosphate + Xanthosine 5-phosphate <=> 5-Phospho-alpha-D-ribose 1-diphosphate + Xanthine  (cytoplasm)
   Genes: g.209041.CDS.1774

Subsystem: Purine catabolism